Organism: Kushneria indalinina DSM 14324. Proteins placed by automatic annotation (unreviewed entries).

Sub-pathway: nicotinate D-ribonucleotide from nicotinate
Step 1 of 1: nicotinate phosphoribosyltransferase (EC 6.3.4.21). Genes: pncB (C8D72_2572, A0A3D9DTZ6)
  5-phospho-alpha-D-ribose 1-diphosphate + nicotinate + ATP + H2O = nicotinate beta-D-ribonucleotide + ADP + phosphate + diphosphate [RHEA:36163]

Sub-pathway: deamido-NAD(+) from nicotinate D-ribonucleotide
Step 1 of 1: nicotinate-nucleotide adenylyltransferase (EC 2.7.7.18). Genes: nadD (C8D72_0691, A0A3D9DZ20)
  nicotinate beta-D-ribonucleotide + ATP + H(+) = deamido-NAD(+) + diphosphate [RHEA:22860]

Sub-pathway: NAD(+) from deamido-NAD(+) (ammonia route)
Step 1 of 1: NAD(+) synthase (EC 6.3.1.5). Genes: nadE (C8D72_1423, A0A3D9DV31)
  deamido-NAD(+) + NH4(+) + ATP = AMP + diphosphate + NAD(+) + H(+) [RHEA:21188]

Pathway: NAD(+) biosynthesis (cofactor biosynthesis) in Kushneria indalinina DSM 14324.
